One subsystem of EMBL GEMs Bacillus alcalophilus ATCC 27647 CGMCC 1 3604 AV1934, a genome-scale metabolic model of Bacillus alcalophilus ATCC 27647 CGMCC 1 3604 AV1934: 5 reactions and 10 genes.
The model file names no subsystems; reactions are grouped by the subsystem or pathway that their identifiers have in BiGG, VMH, KEGG or MetaCyc, so a group may be only a fragment of its pathway.

- H+ + D-Lactaldehyde + Nicotinamide adenine dinucleotide - reduced <=> (R)-Propane-1,2-diol + Nicotinamide adenine dinucleotide in the cytosol. Lacaldehyde reductase (R-propane-1,2-diol forming) (EC 1.1.1.77), encoded by WP_004428095.1.
- Dihydroxyacetone phosphate => Methylglyoxal + Phosphate in the cytosol. Methylglyoxal synthase (EC 4.2.3.3), encoded by WP_003321983.1 or WP_003322414.1 (can also be spontaneous).
- H+ + Methylglyoxal + Nicotinamide adenine dinucleotide phosphate - reduced => Acetol + Nicotinamide adenine dinucleotide phosphate in the cytosol. Aldose reductase (methylglyoxal) (EC 1.1.1.-), encoded by WP_003321537.1 or WP_003322064.1 or WP_003324219.1 or WP_040323904.1.
- Reduced glutathione + Methylglyoxal => (R)-S-Lactoylglutathione in the cytosol. Lactoylglutathione lyase (EC 4.4.1.5), encoded by WP_003321723.1 or WP_003323625.1.
- H2O + (R)-S-Lactoylglutathione => Reduced glutathione + H+ + D-Lactate in the cytosol. Hydroxyacylglutathione hydrolase (EC 3.1.2.6), encoded by WP_004427616.1.

Subsystem: Methylglyoxal Metabolism